Psychrobacter_glaciei_S2_bc02__testmultiplegenomes_RAST_fbamodel_SEED_model (TheMEMOLab/SalmonMicrobialGenomeAtlas_SMGA): Nitrogen metabolism
Organism: Psychrobacter glaciei
4 reactions and 6 genes.
The model file names no subsystems; reactions are grouped by the subsystem or pathway that their identifiers have in BiGG, VMH, KEGG or MetaCyc, so a group may be only a fragment of its pathway.

reaction | equation | compartment | EC | gene rule | PMID
rxn00568_c0: ammonium-hydroxide:NADP+ oxidoreductase | 3 NADH + 5 H+ + Nitrite → 2 H2O + 3 NAD + NH3 | cytosol_0 | 1.6.6.-, 1.7.1.15, 1.7.1.4 | (Psychrobacter_glaciei_S2_bc02__testmultiplegenomes.RAST.CDS.237 or Psychrobacter_glaciei_S2_bc02__testmultiplegenomes.RAST.CDS.240) and Psychrobacter_glaciei_S2_bc02__testmultiplegenomes.RAST.CDS.241 and Psychrobacter_glaciei_S2_bc02__testmultiplegenomes.RAST.CDS.236 | -
rxn00102_c0: carbonate hydro lyase carbon dioxide forming | H+ + H2CO3 ⇌ H2O + CO2 | cytosol_0 | 4.2.1.1 | Psychrobacter_glaciei_S2_bc02__testmultiplegenomes.RAST.CDS.2343 or Psychrobacter_glaciei_S2_bc02__testmultiplegenomes.RAST.CDS.2344 | -
rxn00569_c0: Nitrite reductase NADPH | 3 NADPH + 5 H+ + Nitrite → 2 H2O + 3 NADP + NH3 | cytosol_0 | 1.7.1.4 | Psychrobacter_glaciei_S2_bc02__testmultiplegenomes.RAST.CDS.236 or (Psychrobacter_glaciei_S2_bc02__testmultiplegenomes.RAST.CDS.237 or Psychrobacter_glaciei_S2_bc02__testmultiplegenomes.RAST.CDS.240) | -
rxn05064_c0: carbamate hydro-lyase | 2 H+ + Carbamate → CO2 + NH3 | cytosol_0 | 3.5.1.110, 4.2.1.104 | unknown gene | -

Genes: Psychrobacter_glaciei_S2_bc02__testmultiplegenomes.RAST.CDS.237, Psychrobacter_glaciei_S2_bc02__testmultiplegenomes.RAST.CDS.240, Psychrobacter_glaciei_S2_bc02__testmultiplegenomes.RAST.CDS.241, Psychrobacter_glaciei_S2_bc02__testmultiplegenomes.RAST.CDS.236, Psychrobacter_glaciei_S2_bc02__testmultiplegenomes.RAST.CDS.2343, Psychrobacter_glaciei_S2_bc02__testmultiplegenomes.RAST.CDS.2344